A KEGG organism pathway
Organism: Desulfosarcina widdelii (Prokaryotes > Bacteria > Thermodesulfobacteriota > Desulfosarcina)
Projected from a reference pathway through KEGG orthologs, so not all of it need apply to this organism.

Reactions:
- UDP-N-acetyl-alpha-D-glucosamine => UDP-N-acetyl-3-(1-carboxyvinyl)-D-glucosamine. Phosphoenolpyruvate + UDP-N-acetyl-alpha-D-glucosamine <=> UDP-N-acetyl-3-(1-carboxyvinyl)-D-glucosamine + Orthophosphate (R00660, EC 2.5.1.7). Catalysed by UDP-N-acetylglucosamine 1-carboxyvinyltransferase: murAA (DSCW_62810).
- UDP-N-acetyl-3-(1-carboxyvinyl)-D-glucosamine => UDP-N-acetylmuramate. UDP-N-acetylmuramate + NAD+ <=> UDP-N-acetyl-3-(1-carboxyvinyl)-D-glucosamine + NADH + H+ (R03191, EC 1.3.1.98). Catalysed by UDP-N-acetylmuramate dehydrogenase: murB (DSCW_31670).
- UDP-N-acetylmuramate => UDP-N-acetylmuramoyl-L-alanine. ATP + UDP-N-acetylmuramate + L-Alanine <=> ADP + Orthophosphate + UDP-N-acetylmuramoyl-L-alanine (R03193, EC 6.3.2.8). Catalysed by UDP-N-acetylmuramate--alanine ligase: murC (DSCW_25470).
- UDP-N-acetylmuramoyl-L-alanine => UDP-N-acetylmuramoyl-L-alanyl-D-glutamate. ATP + UDP-N-acetylmuramoyl-L-alanine + D-Glutamate <=> ADP + Orthophosphate + UDP-N-acetylmuramoyl-L-alanyl-D-glutamate (R02783, EC 6.3.2.9). Catalysed by UDP-N-acetylmuramoylalanine--D-glutamate ligase: murD (DSCW_25500).
- UDP-N-acetylmuramoyl-L-alanyl-gamma-D-glutamyl-L-lysine + D-Alanyl-D-alanine => UDPMurNAc(oyl-L-Ala-D-gamma-Glu-L-Lys-D-Ala-D-Ala). ATP + UDP-N-acetylmuramoyl-L-alanyl-gamma-D-glutamyl-L-lysine + D-Alanyl-D-alanine <=> ADP + Orthophosphate + UDPMurNAc(oyl-L-Ala-D-gamma-Glu-L-Lys-D-Ala-D-Ala) (R04573, EC 6.3.2.10). Catalysed by UDP-N-acetylmuramoyl-tripeptide--D-alanyl-D-alanine ligase: murF (DSCW_25520).
- UDPMurNAc(oyl-L-Ala-D-gamma-Glu-L-Lys-D-Ala-D-Ala) + di-trans,poly-cis-Undecaprenyl phosphate => MurAc(oyl-L-Ala-D-gamma-Glu-L-Lys-D-Ala-D-Ala)-diphospho-undecaprenol. UDPMurNAc(oyl-L-Ala-D-gamma-Glu-L-Lys-D-Ala-D-Ala) + di-trans,poly-cis-Undecaprenyl phosphate <=> UMP + MurAc(oyl-L-Ala-D-gamma-Glu-L-Lys-D-Ala-D-Ala)-diphospho-undecaprenol (R05629, EC 2.7.8.13). Catalysed by phospho-N-acetylmuramoyl-pentapeptide-transferase: mraY (DSCW_25510).
- MurAc(oyl-L-Ala-D-gamma-Glu-L-Lys-D-Ala-D-Ala)-diphospho-undecaprenol => Undecaprenyl-diphospho-N-acetylmuramoyl-(N-acetylglucosamine)-L-alanyl-gamma-D-glutamyl-L-lysyl-D-alanyl-D-alanine. MurAc(oyl-L-Ala-D-gamma-Glu-L-Lys-D-Ala-D-Ala)-diphospho-undecaprenol + UDP-N-acetyl-alpha-D-glucosamine <=> Undecaprenyl-diphospho-N-acetylmuramoyl-(N-acetylglucosamine)-L-alanyl-gamma-D-glutamyl-L-lysyl-D-alanyl-D-alanine + UDP (R05662, EC 2.4.1.227). Catalysed by UDP-N-acetylglucosamine--N-acetylmuramyl-(pentapeptide) pyrophosphoryl-undecaprenol N-acetylglucosamine transferase: murG (DSCW_25480).
- UDP-N-acetylmuramoyl-L-alanyl-D-glutamate => UDP-N-acetylmuramoyl-L-alanyl-gamma-D-glutamyl-meso-2,6-diaminopimelate. ATP + UDP-N-acetylmuramoyl-L-alanyl-D-glutamate + meso-2,6-Diaminoheptanedioate <=> ADP + Orthophosphate + UDP-N-acetylmuramoyl-L-alanyl-gamma-D-glutamyl-meso-2,6-diaminopimelate (R02788, EC 6.3.2.13). Catalysed by UDP-N-acetylmuramoyl-L-alanyl-D-glutamate--2,6-diaminopimelate ligase: murE (DSCW_25530).
- UDP-N-acetylmuramoyl-L-alanyl-gamma-D-glutamyl-meso-2,6-diaminopimelate + D-Alanyl-D-alanine => UDP-N-acetylmuramoyl-L-alanyl-D-glutamyl-6-carboxy-L-lysyl-D-alanyl-D-alanine. ATP + UDP-N-acetylmuramoyl-L-alanyl-gamma-D-glutamyl-meso-2,6-diaminopimelate + D-Alanyl-D-alanine <=> ADP + Orthophosphate + UDP-N-acetylmuramoyl-L-alanyl-D-glutamyl-6-carboxy-L-lysyl-D-alanyl-D-alanine (R04617, EC 6.3.2.10). Catalysed by UDP-N-acetylmuramoyl-tripeptide--D-alanyl-D-alanine ligase: murF.
- UDP-N-acetylmuramoyl-L-alanyl-D-glutamyl-6-carboxy-L-lysyl-D-alanyl-D-alanine + di-trans,poly-cis-Undecaprenyl phosphate => Undecaprenyl-diphospho-N-acetylmuramoyl-L-alanyl-D-glutamyl-meso-2,6-diaminopimeloyl-D-alanyl-D-alanine. UDP-N-acetylmuramoyl-L-alanyl-D-glutamyl-6-carboxy-L-lysyl-D-alanyl-D-alanine + di-trans,poly-cis-Undecaprenyl phosphate <=> UMP + Undecaprenyl-diphospho-N-acetylmuramoyl-L-alanyl-D-glutamyl-meso-2,6-diaminopimeloyl-D-alanyl-D-alanine (R05630, EC 2.7.8.13). Catalysed by phospho-N-acetylmuramoyl-pentapeptide-transferase: mraY.
- Undecaprenyl-diphospho-N-acetylmuramoyl-L-alanyl-D-glutamyl-meso-2,6-diaminopimeloyl-D-alanyl-D-alanine => Undecaprenyl-diphospho-N-acetylmuramoyl-(N-acetylglucosamine)-L-alanyl-D-glutamyl-meso-2,6-diaminopimeloyl-D-alanyl-D-alanine. Undecaprenyl-diphospho-N-acetylmuramoyl-L-alanyl-D-glutamyl-meso-2,6-diaminopimeloyl-D-alanyl-D-alanine + UDP-N-acetyl-alpha-D-glucosamine <=> Undecaprenyl-diphospho-N-acetylmuramoyl-(N-acetylglucosamine)-L-alanyl-D-glutamyl-meso-2,6-diaminopimeloyl-D-alanyl-D-alanine + UDP (R05032, EC 2.4.1.227). Catalysed by UDP-N-acetylglucosamine--N-acetylmuramyl-(pentapeptide) pyrophosphoryl-undecaprenol N-acetylglucosamine transferase: murG.
- UDP-N-acetyl-3-(1-carboxyvinyl)-D-glucosamine => UDP-N-acetylmuramate. UDP-N-acetylmuramate + NADP+ <=> UDP-N-acetyl-3-(1-carboxyvinyl)-D-glucosamine + NADPH + H+ (R03192, EC 1.3.1.98). Catalysed by UDP-N-acetylmuramate dehydrogenase: murB.
- D-Alanine <=> D-Alanyl-D-alanine. ATP + 2 D-Alanine <=> ADP + Orthophosphate + D-Alanyl-D-alanine (R01150, EC 6.3.2.4). Catalysed by D-alanine-D-alanine ligase: DSCW_40870, DSCW_40880, ddl (DSCW_64340).
- trans,trans-Farnesyl diphosphate => di-trans,poly-cis-Undecaprenyl diphosphate. trans,trans-Farnesyl diphosphate + 8 Isopentenyl diphosphate <=> di-trans,poly-cis-Undecaprenyl diphosphate + 8 Diphosphate (R06447, EC 2.5.1.31). Catalysed by undecaprenyl diphosphate synthase: uppS (DSCW_67070).
- di-trans,poly-cis-Undecaprenyl diphosphate => di-trans,poly-cis-Undecaprenyl phosphate. di-trans,poly-cis-Undecaprenyl diphosphate + H2O <=> di-trans,poly-cis-Undecaprenyl phosphate + Orthophosphate (R05627, EC 3.6.1.27). Catalysed by undecaprenyl-diphosphatase: uppP (DSCW_31560).

Other genes on the map:
- DSCW_19340: penicillin-binding protein [K05366; EC 2.4.99.28, 3.4.16.4]
- DSCW_41730: penicillin-binding protein [K05366; EC 2.4.99.28, 3.4.16.4]
- DSCW_33470: penicillin-binding protein 1C [K05367; EC 2.4.99.28]
- DSCW_60510: penicillin-binding protein [K21464; EC 2.4.99.28, 3.4.16.4]
- ftsW (DSCW_25490): putative lipid II flippase FtsW [K03588; EC 2.4.99.28]
- rodA (DSCW_63910): rod shape-determining protein RodA [K05837; EC 2.4.99.28]
- mrdA (DSCW_63900): penicillin-binding protein 2 [K05515; EC 3.4.16.4]
- ftsI (DSCW_25540): penicillin-binding protein [K03587; EC 3.4.16.4]
- DSCW_63370: hypothetical protein [K05364]

Name of this pathway: Peptidoglycan biosynthesis - Desulfosarcina widdelii
KEGG pathway dwd00550
Class: Metabolism > Glycan biosynthesis and metabolism

Peptidoglycan is a macromolecule made of long aminosugar strands cross-linked by short peptides. It forms the cell wall in bacteria surrounding the cytoplasmic membrane. The glycan strands are typically comprised of repeating N-acetylglucosamine (GlcNAc) and N-acetylmuramic acid (MurNAc) disaccharides. Each MurNAc is linked to a peptide of three to five amino acid residues. Disaccharide subunits are first assembled on the cytoplasmic side of the bacterial membrane on a polyisoprenoid anchor (lipid I and II). Polymerization of disaccharide subunits by transglycosylases and cross-linking of glycan strands by transpeptidases occur on the other side of the membrane. Bacterial cell wall biosynthesis inhibitors form a major class of antibiotics.
